Organism: Pediococcus claussenii ATCC BAA-344, genome GCF_000237995.1 (Bacilli); 5 of 7 orthologous groups of one pathway present.

- SsuD, Pyrimidine monooxygenase RutA (COG2141; EC 1.14.99.46): PECL_RS07610 (WP_014216003.1, 351 aa)
- PncA, Ureidoacrylate amidohydrolase (COG1335; EC 3.5.1.110): PECL_RS07360 (WP_014215946.1, 164 aa), PECL_RS08800 (WP_014216246.1, 186 aa)
- NfnB, Malonic semialdehyde reductase (COG0778; EC 1.1.1.298): PECL_RS00850 (WP_014214700.1, 218 aa)
- YdfG, 3-hydroxy acid dehydrogenase (COG4221; 1.1.1.298;EC 1.1.1.381): PECL_RS00245 (WP_041534526.1, 235 aa)
- UraA, Xanthine/uracil permease (COG2233): PECL_RS04640 (WP_014215433.1, 430 aa), PECL_RS08850 (WP_014216257.1, 438 aa)
Not found in this genome: RidA (COG0251), RutF (COG1853)

Pathway or system: Pyrimidine degradation.
